# Glutathione metabolism - Tenacibaculum jejuense
KEGG pathway tje00480
Organism: Tenacibaculum jejuense (Prokaryotes > Bacteria > Bacteroidota > Tenacibaculum)
Derived from the reference map by orthology, which does not show that the pathway is active here.
Class: Metabolism > Metabolism of other amino acids

Reactions:
- gamma-L-Glutamyl-L-cysteine => Glutathione. ATP + gamma-L-Glutamyl-L-cysteine + Glycine <=> ADP + Orthophosphate + Glutathione (R00497, EC 6.3.2.3). Catalysed by glutathione synthase: gshB (TJEJU_2725).
- 5-Oxoproline => L-Glutamate. ATP + 5-Oxoproline + 2 H2O <=> ADP + Orthophosphate + L-Glutamate (R00251, EC 3.5.2.9). Catalysed by 5-oxoprolinase (ATP-hydrolysing) subunit A: ybgL (TJEJU_0819).
- Glutathione => Glutathione disulfide. Hydrogen peroxide + 2 Glutathione <=> Glutathione disulfide + 2 H2O (R00274, EC 1.11.1.9). Catalysed by glutathione peroxidase: gpo (TJEJU_3583).
- Glutathione => Cys-Gly + L-Glutamate. Glutathione + H2O <=> Cys-Gly + L-Glutamate (R00494, EC 3.4.19.13). Catalysed by gamma-glutamyltranspeptidase / glutathione hydrolase: ggtA (TJEJU_1664), TJEJU_2070.
- Cys-Gly => Glycine + L-Cysteine. Cys-Gly + H2O <=> L-Cysteine + Glycine (R00899, EC 3.4.11.2, 3.4.13.-). Catalysed by aminopeptidase N: TJEJU_2337; dipeptidase D: pepD (TJEJU_1670).
- Glutathione + L-Amino acid => (5-L-Glutamyl)-L-amino acid + Cys-Gly. Glutathione + L-Amino acid <=> Cys-Gly + (5-L-Glutamyl)-L-amino acid (R01262, EC 2.3.2.2). Catalysed by gamma-glutamyltranspeptidase / glutathione hydrolase: ggtA, TJEJU_2070.
- R-S-Glutathione => R-S-Cysteinylglycine + L-Glutamate. R-S-Glutathione + H2O <=> R-S-Cysteinylglycine + L-Glutamate (R03916, EC 2.3.2.2). Catalysed by gamma-glutamyltranspeptidase / glutathione hydrolase: ggtA, TJEJU_2070.
- R-S-Cysteinylglycine => S-Substituted L-cysteine + Glycine. R-S-Cysteinylglycine + H2O <=> S-Substituted L-cysteine + Glycine (R04951, EC 3.4.11.2, 3.4.13.-). Catalysed by aminopeptidase N: TJEJU_2337; dipeptidase D: pepD.
- NADP+ => NADPH. Isocitrate + NADP+ <=> 2-Oxoglutarate + CO2 + NADPH + H+ (R00267, EC 1.1.1.42). Catalysed by isocitrate dehydrogenase: icd (TJEJU_1642).
- NADP+ => NADPH. 6-Phospho-D-gluconate + NADP+ <=> D-Ribulose 5-phosphate + CO2 + NADPH + H+ (R01528, EC 1.1.1.44). Catalysed by 6-phosphogluconate dehydrogenase: idnK_gnd (TJEJU_2840).
- Putrescine => Spermidine. S-Adenosylmethioninamine + Putrescine <=> 5'-Methylthioadenosine + Spermidine (R01920, EC 2.5.1.16). Catalysed by spermidine synthase: speE (TJEJU_2370).
- Cadaverine => Aminopropylcadaverine. S-Adenosylmethioninamine + Cadaverine <=> 5'-Methylthioadenosine + Aminopropylcadaverine (R08359, EC 2.5.1.16). Catalysed by spermidine synthase: speE.
